Organism: Buttiauxella agrestis ATCC 33320. Proteins placed by automatic annotation (unreviewed entries).

Sub-pathway: agmatine from L-arginine
Step 1 of 1: arginine decarboxylase (EC 4.1.1.19). Genes: speA (GBAG_3429, A0A085G363)
  L-arginine + H(+) = agmatine + CO2 [RHEA:17641]

Pathway: agmatine biosynthesis (amine and polyamine biosynthesis) in Buttiauxella agrestis ATCC 33320.
